Organism: Zea mays
Source: PlantRegMap
Method: promoter motif matches that lie in conserved elements or pass the FunTFBS conservation filter

Targets with a functional binding site (FunTFBS) (21):
GRMZM2G000909, GRMZM2G013456, GRMZM2G038291, GRMZM2G045706, GRMZM2G053298, GRMZM2G086389, GRMZM2G102662, GRMZM2G136486, GRMZM2G143765, GRMZM2G144109, GRMZM2G151249, GRMZM2G155329, GRMZM2G156813, GRMZM2G162663, GRMZM2G172710, GRMZM2G315730, GRMZM2G338056, GRMZM2G338161, GRMZM2G423898, GRMZM2G429442, GRMZM2G482046

Targets with a motif in a conserved element (48):
GRMZM2G047791 GRMZM2G115841 GRMZM2G016362 GRMZM2G167018 GRMZM2G116685 GRMZM2G440831 AC203535.4_FG007 GRMZM2G149683 GRMZM2G122284 GRMZM2G006452 GRMZM5G831399 GRMZM2G006707 GRMZM2G048582 GRMZM2G072808 GRMZM2G169671 GRMZM2G063561 GRMZM2G135803 GRMZM2G035517 AC187891.3_FG006 GRMZM2G154489 GRMZM5G836610 GRMZM2G019430 GRMZM2G090419 GRMZM2G103544 GRMZM5G846235
AC215201.3_FG003 GRMZM2G370693 GRMZM2G159752 GRMZM2G060513 GRMZM2G177535 GRMZM2G374973 GRMZM2G103033 GRMZM2G311756 GRMZM2G365185 GRMZM2G026231 GRMZM2G164082 GRMZM2G355343 GRMZM2G111421 AC210013.4_FG013 GRMZM5G803297 GRMZM2G093776 GRMZM2G021549 AC233933.1_FG001 GRMZM2G113629 GRMZM2G170289 GRMZM2G076657 GRMZM2G459156 GRMZM2G105140

Regulon: GRMZM2G102583 targets
Family: WRKY
